CDP-diacylglycerol biosynthesis in Stenotrophomonas daejeonensis

Class: Phospholipid metabolism. Proteins placed by automatic annotation (unreviewed entries).

Sub-pathway: CDP-diacylglycerol from sn-glycerol 3-phosphate
Step 1 of 3: glycerol-3-phosphate 1-O-acyltransferase (EC 2.3.1.15). Genes: plsB (ABB34_05325, A0A0R0E9Z1)
  sn-glycerol 3-phosphate + an acyl-CoA = a 1-acyl-sn-glycero-3-phosphate + CoA [RHEA:15325]
Step 3 of 3: phosphatidate cytidylyltransferase (EC 2.7.7.41). Genes: ABB34_04365 (A0A0R0DZV3)
  a 1,2-diacyl-sn-glycero-3-phosphate + CTP + H(+) = a CDP-1,2-diacyl-sn-glycerol + diphosphate [RHEA:16229]
